Chorismate biosynthesis in Malassezia restricta CBS 7877

Class: Metabolic intermediate biosynthesis. Proteins placed by automatic annotation (unreviewed entries).

Sub-pathway: chorismate from D-erythrose 4-phosphate and phosphoenolpyruvate
Step 6 of 7: 3-phosphoshikimate 1-carboxyvinyltransferase (EC 2.5.1.19); 3-dehydroquinate synthase (EC 4.2.3.4); 3-dehydroquinate dehydratase (EC 4.2.1.10); shikimate dehydrogenase (NADP(+)) (EC 1.1.1.25); shikimate kinase (EC 2.7.1.71). Genes: DNF11_3916 (A0A3G2SAF7)
  3-phosphoshikimate + phosphoenolpyruvate = 5-O-(1-carboxyvinyl)-3-phosphoshikimate + phosphate [RHEA:21256]
  7-phospho-2-dehydro-3-deoxy-D-arabino-heptonate = 3-dehydroquinate + phosphate [RHEA:21968]
  3-dehydroquinate = 3-dehydroshikimate + H2O [RHEA:21096]
  shikimate + NADP(+) = 3-dehydroshikimate + NADPH + H(+) [RHEA:17737]
  shikimate + ATP = 3-phosphoshikimate + ADP + H(+) [RHEA:13121]

Not placed at a step:
Other members. Genes: DNF11_2331 (A0A3G2S594)
